Organism: Salipiger abyssi JLT2014, genome GCF_001975705.1 (Alphaproteobacteria); 6 of 9 orthologous groups of one pathway present.

- UbiA, 4-hydroxybenzoate polyprenyltransferase (COG0382; EC 2.5.1.39): Ga0080574_RS06310 (WP_076696191.1, 322 aa)
- UbiD, 3-polyprenyl-4-hydroxybenzoate decarboxylase catalytic subunit (COG0043; EC 4.1.1.98): Ga0080574_RS18605 (WP_083716888.1, 478 aa)
- UbiX, 3-polyprenyl-4-hydroxybenzoate decarboxylase partner subunit (COG0163; EC 2.5.1.129): Ga0080574_RS18595 (WP_076703146.1, 190 aa)
- UbiH, 2-polyprenyl-6-methoxyphenol hydroxylase (COG0654; EC 1.14.13.240): Ga0080574_RS00225 (WP_076693978.1, 407 aa), Ga0080574_RS00830 (WP_076694219.1, 392 aa), Ga0080574_RS01035 (WP_076694296.1, 380 aa), Ga0080574_RS01630 (WP_076694608.1, 417 aa), Ga0080574_RS06530 (WP_076696268.1, 397 aa), Ga0080574_RS08740 (WP_198039788.1, 417 aa), Ga0080574_RS15755 (WP_076701645.1, 403 aa), Ga0080574_RS23025 (WP_076705134.1, 391 aa)
- AarF, Probable protein kinase of UbiI (COG0661): Ga0080574_RS11855 (WP_076699225.1, 510 aa)
- UbiG, 2-polyprenyl-6-hydroxyphenol methylase (COG2227; EC 2.1.1.222): Ga0080574_RS08835 (WP_076697351.1, 405 aa), Ga0080574_RS11400 (WP_076698961.1, 248 aa), Ga0080574_RS13705 (WP_076700129.1, 201 aa), Ga0080574_RS14380 (WP_076700603.1, 195 aa), Ga0080574_RS17505 (WP_076706042.1, 199 aa), Ga0080574_RS21730 (WP_076704486.1, 268 aa)
Not found in this genome: UbiC (COG3161), COQ7 (COG2941), COQ4 (COG5031)

Pathway or system: Ubiquinone biosynthesis.
